L-kynurenine degradation in Thermomonas hydrothermalis

Class: Amino-acid degradation. Proteins placed by automatic annotation (unreviewed entries).

Sub-pathway: L-alanine and anthranilate from L-kynurenine
Step 1 of 1: kynureninase (EC 3.7.1.3). Genes: kynU (SAMN02745204_01568, A0A1M4Y126)
  3-hydroxy-L-kynurenine + H2O = 3-hydroxyanthranilate + L-alanine + H(+) [RHEA:25143]
  L-kynurenine + H2O = anthranilate + L-alanine + H(+) [RHEA:16813]
